# Amino acid metabolism > degradation > branched-chain amino acid > isoleucine > 3-hydroxypropionate dehydrogenase

Organism: Brassica napus
Source: MapMan bin assignment (PLAZA 5.0)

Genes assigned to this bin (2):
- A08p15410
- C03p83680

Identifier: 4.2.7.7.1
Parent bin: Amino acid metabolism > degradation > branched-chain amino acid > isoleucine
